AGORA2 Anaerococcus hydrogenalis ACS 025 V Sch4: Starch and sucrose metabolism
Organism: Anaerococcus hydrogenalis ACS 025 V Sch4
13 reactions and 14 genes.

reaction | equation | compartment | EC | gene rule | PMID
Amylomaltase (maltotriose) | Maltose + maltotriose => D-glucose + Maltotetraose | cytosol | 2.4.1.25 | HMPREF9246_RS08035 | -
Maltose phosphorylase | Maltose + phosphate <=> beta D-Glucose 1-phosphate + D-glucose | cytosol | 2.4.1.8 | (WP_037376835.1 and unknown gene) or WP_004818946.1 | -
alpha,alpha-Trehalose:orthophosphate beta-D-glucosyltransferase | phosphate + Trehalose <=> beta D-Glucose 1-phosphate + D-glucose | cytosol | 2.4.1.64 | WP_037376835.1 and unknown gene | -
Sucrose:sucrose 1F-beta-D-fructosyltransferase | 2 Sucrose <=> 1F-beta-D-Fructosylsucrose + D-glucose | cytosol | - | HMPREF9246_RS00535 or WP_004816190.1 | -
Amylomaltase (maltotetraose) | Maltose + Maltotetraose => D-glucose + maltopentaose | cytosol | 2.4.1.25 | HMPREF9246_RS08035 | -
Amylomaltase (maltopentaose) | Maltose + maltopentaose => D-glucose + Maltohexaose | cytosol | 2.4.1.25 | HMPREF9246_RS08035 | -
Amylomaltase (maltohexaose) | Maltose + Maltohexaose => D-glucose + maltoheptaose | cytosol | 2.4.1.25 | HMPREF9246_RS08035 | -
beta-fructofuranosidase | H2O + Sucrose 6-phosphate => D-Fructose + D-Glucose 6-phosphate | cytosol | 3.2.1.26 | HMPREF9246_RS03990 | -
glycogen synthase (ADPGlc) | ADP alpha-D-glucoside(2-) => ADP + Glycogen + H+ | cytosol | 2.4.1.21 | HMPREF9246_RS02300 | -
glycogen phosphorylase | Glycogen + phosphate => D-Glucose 1-phosphate | cytosol | - | HMPREF9246_RS02305 or HMPREF9246_RS03420 or HMPREF9246_RS08025 | -
3 phospho D glyceroyl phosphate alpha D glucose 1 phosphate 6 phosphotransferase | 3-Phospho-D-glyceroyl phosphate + D-Glucose 1-phosphate <=> 3-Phospho-D-glycerate + Alpha-D-Glucose 1,6-bisphosphate | cytosol | - | pfkA or HMPREF9246_RS07420 | -
maltose-6-phosphate hydrolase | H2O + Maltose 6-phosphate => D-Glucose 6-phosphate + D-glucose | cytosol | 3.2.1.122 | HMPREF9246_RS08770 | -
trehalose-phosphatase | H2O + alpha,alpha-Trehalose 6-phosphate => phosphate + Trehalose | cytosol | 3.1.3.12 | WP_004818126.1 | -

Genes: HMPREF9246_RS08035, HMPREF9246_RS03990, pfkA, HMPREF9246_RS07420, HMPREF9246_RS02305, HMPREF9246_RS03420, HMPREF9246_RS08025, HMPREF9246_RS02300, HMPREF9246_RS08770, WP_037376835.1, WP_004818946.1, HMPREF9246_RS00535, WP_004816190.1, WP_004818126.1